Archaeal ribosomal proteins in Nosocomiicoccus ampullae DSM 19163

Genome GCF_019357495.1 (Bacilli); 1 of 33 orthologous groups present.

- Rpl7Ae, Ribosomal protein L7Ae (RNA K-turn-binding protein) (COG1358): KPF49_RS03010 (WP_183674425.1, 101 aa)
Not found in this genome: RPP1A (COG2058), RPL13 (COG4352), RPL14A (COG2163), RPL15A (COG1632), RPL18A (COG1727), RPL19A (COG2147), RPL20A (COG2157), RPL21A (COG2139), RPL24A (COG2075), RPL30E (COG1911), RPL31A (COG2097), Rpl32e (COG1717), RPL34A (COG2174), Rpl35A (COG2451), RPL43A (COG1997), RPL37A (COG2126), RPL39 (COG2167), RPL40A (COG1552), RPL42A (COG1631), RPS3A (COG1890), RPS4A (COG1471), RPS6A (COG2125), RPS8A (COG2007), RPS17A (COG1383), RPS19A (COG2238), RPS24A (COG2004), RPS25 (COG4901), RPS26B (COG4830), RPS27ae (COG1998), RPS27A (COG2051), RPS28A (COG2053), RPS30 (COG4919)
